Phenylacetate degradation in Geobacillus kaustophilus HTA426

Class: Aromatic compound metabolism. Proteins placed by automatic annotation (unreviewed entries).

Member: phenylacetate--CoA ligase (EC 6.2.1.30). Genes: GK2045 (Q5KYA6)
  2-phenylacetate + ATP + CoA = phenylacetyl-CoA + AMP + diphosphate [RHEA:20956]
